# Protein translocation > nucleus > nucleocytoplasmic transport > cargo receptor activities > import karyopherin (IMPA)

Organism: Durio zibethinus
Source: MapMan bin assignment (PLAZA 5.0)

Genes assigned to this bin (10):
Duzib052G0350 Duzib128G0128 Duzib128G0314 Duzib128G1800 Duzib133G0948 Duzib138G0536 Duzib151G0045 Duzib177G0152 Duzib177G0169 Duzib212G0362

Identifier: 23.5.1.2.1
Parent bin: Protein translocation > nucleus > nucleocytoplasmic transport > cargo receptor activities
